Pathway: Quorum sensing - Thermococcus pacificus
KEGG pathway tpaf02024
Organism: Thermococcus pacificus (Prokaryotes > Archaea > Methanobacteriota > Thermococcus)
Genes are placed on KEGG's reference pathway by orthology. The organism may not use every step.
Class: Cellular Processes > Cellular community - prokaryotes

[Genes]
  A3L08_00300: DNA-binding protein [K02035]
  A3L08_02655: peptide ABC transporter substrate-binding protein [K02035]
  A3L08_06960: ABC transporter substrate-binding protein [K02035]
  A3L08_07085: hypothetical protein [K02035]
  A3L08_00295: peptide ABC transporter permease [K02033]
  A3L08_01690: hypothetical protein [K02033]
  A3L08_02150: peptide ABC transporter permease [K02033]
  A3L08_02625: hypothetical protein [K02033]
  A3L08_02660: peptide ABC transporter permease [K02033]
  A3L08_06955: peptide ABC transporter permease [K02033]
  A3L08_00290: peptide ABC transporter permease [K02034]
  A3L08_01685: hypothetical protein [K02034]
  A3L08_02155: peptide ABC transporter permease [K02034]
  A3L08_02620: peptide ABC transporter permease [K02034]
  A3L08_02665: peptide transporter [K02034]
  A3L08_06950: peptide ABC transporter permease [K02034]
  A3L08_00285: dipeptide/oligopeptide/nickel ABC transporter ATP-binding protein [K02031]
  A3L08_02670: dipeptide/oligopeptide/nickel ABC transporter ATP-binding protein [K02031]
  A3L08_06945: dipeptide/oligopeptide/nickel ABC transporter ATP-binding protein [K02031]
  A3L08_00280: oligopeptide ABC transporter ATP-binding protein [K02032]
  A3L08_02675: oligopeptide ABC transporter ATP-binding protein [K02032]
  A3L08_04165: preprotein translocase subunit SecY [K03076]
  A3L08_06815: signal recognition particle-docking protein FtsY [K03110]
  A3L08_04335: signal recognition particle [K03106; EC 3.6.5.4]
